UMP biosynthesis via de novo pathway in Candidatus Campylobacter infans

Class: Pyrimidine metabolism. Proteins placed by automatic annotation (unreviewed entries).

Sub-pathway: (S)-dihydroorotate from bicarbonate
Step 1 of 3: carbamoyl-phosphate synthase (glutamine-hydrolyzing) (EC 6.3.5.5); glutaminase (EC 3.5.1.2). Genes: carA (CINF_0411, A0A7H9CFS8)
  hydrogencarbonate + L-glutamine + 2 ATP + H2O = carbamoyl phosphate + L-glutamate + 2 ADP + phosphate + 2 H(+) [RHEA:18633]
  L-glutamine + H2O = L-glutamate + NH4(+) [RHEA:15889]
Step 1 of 3: carbamoyl-phosphate synthase (glutamine-hydrolyzing) (EC 6.3.5.5); carbamoyl-phosphate synthase (ammonia) (EC 6.3.4.16). Genes: carB (CINF_0076, A0A7H9CIK4)
  hydrogencarbonate + L-glutamine + 2 ATP + H2O = carbamoyl phosphate + L-glutamate + 2 ADP + phosphate + 2 H(+) [RHEA:18633]
  hydrogencarbonate + NH4(+) + 2 ATP = carbamoyl phosphate + 2 ADP + phosphate + 2 H(+) [RHEA:18029]
Step 2 of 3: aspartate carbamoyltransferase (EC 2.1.3.2). Genes: pyrB (CINF_0164, A0A7H9CH92)
  carbamoyl phosphate + L-aspartate = N-carbamoyl-L-aspartate + phosphate + H(+) [RHEA:20013]
Step 3 of 3: dihydroorotase (EC 3.5.2.3). Genes: pyrC2 (CINF_0303, A0A7H9CFA1)
  (S)-dihydroorotate + H2O = N-carbamoyl-L-aspartate + H(+) [RHEA:24296]

Sub-pathway: orotate from (S)-dihydroorotate (quinone route)
Step 1 of 1: dihydroorotate dehydrogenase (quinone) (EC 1.3.5.2). Genes: pyrD (CINF_0821, A0A7H9CJ59)
  (S)-dihydroorotate + a quinone = orotate + a quinol [RHEA:30187]

Sub-pathway: UMP from orotate
Step 1 of 2: orotate phosphoribosyltransferase (EC 2.4.2.10). Genes: pyrE (CINF_1492, A0A7H9CK13)
  orotidine 5'-phosphate + diphosphate = orotate + 5-phospho-alpha-D-ribose 1-diphosphate [RHEA:10380]
Step 2 of 2: orotidine-5'-phosphate decarboxylase (EC 4.1.1.23). Genes: pyrF (CINF_1212, A0A7H9CHX2)
  orotidine 5'-phosphate + H(+) = UMP + CO2 [RHEA:11596]
